Cobalamine/B12 biosynthesis in Listeria innocua Clip11262

Genome GCF_000195795.1 (Bacilli); 17 of 24 orthologous groups present.

- CysG, Uroporphyrinogen-III C-methyltransferase (COG0007; EC 2.1.1.107): LIN_RS05940 (WP_010990805.1, 493 aa)
- CobF, Precorrin-2 methylase (COG2243; EC 2.1.1.130): LIN_RS05950 (WP_010990807.1, 236 aa)
- CobJ, Precorrin-3B methylase (COG1010; EC 2.1.1.131): LIN_RS05930 (WP_003761829.1, 241 aa)
- CobM, Precorrin-4 methylase (COG2875; EC 2.1.1.133;EC 2.1.1.271): LIN_RS05920 (WP_003766551.1, 249 aa)
- CobK, Precorrin-6x reductase (COG2099; EC 1.3.1.54): LIN_RS05935 (WP_010990804.1, 250 aa)
- CobL, Precorrin-6B methylase 1 (COG2241; EC 2.1.1.132): LIN_RS05910 (WP_003771482.1, 198 aa)
- CobL, Precorrin-6B methylase 2 (COG2242; EC 2.1.1.132): LIN_RS05915 (WP_010990802.1, 189 aa)
- CobH, Precorrin-8X methylmutase CbiC/CobH (COG2082; EC 5.4.99.61): LIN_RS05900 (WP_010990800.1, 210 aa)
- CobB, Cobyrinic acid a,c-diamide synthase (COG1797; EC 6.3.5.9;EC6.3.5.11): LIN_RS05890 (WP_010990799.1, 452 aa)
- PduO, Cob(II)alamin adenosyltransferase (COG2096; EC 2.5.1.17): LIN_RS05750 (WP_010990787.1, 331 aa), LIN_RS05980 (WP_003761841.1, 188 aa)
- CobQ, Cobyric acid synthase (COG1492; EC 6.3.5.10): LIN_RS05975 (WP_010990810.1, 511 aa)
- CbiB, Cobalamin biosynthesis protein CobD/CbiB (COG1270; EC 6.3.1.10): LIN_RS05895 (WP_003771478.1, 315 aa)
- CobU, Adenosyl cobinamide kinase/adenosyl cobinamide phosphate guanylyltransferase (COG2087; EC 2.7.7.62;EC 2.7.1.156): LIN_RS05665 (WP_010990774.1, 185 aa)
- CobS, Cobalamin synthase CobS (adenosylcobinamide-GDP ribazoletransferase) (COG0368; EC 2.7.8.26): LIN_RS05670 (WP_010990775.1, 248 aa)
- CbiK, Cobalamin biosynthesis protein CbiK, Co2+ chelatase (COG4822; EC 4.99.1.3): LIN_RS05945 (WP_010990806.1, 261 aa)
- CbiG, Cobalt-precorrin 5A hydrolase (COG2073; EC 3.7.1.12): LIN_RS05925 (WP_010990803.1, 343 aa)
- CbiD, Cobalt-precorrin-5B methyltransferase (COG1903; EC 2.1.1.195): LIN_RS05905 (WP_010990801.1, 373 aa)
Not found in this genome: CobN (COG1429), CobT2 (COG4547), BtuR (COG2109), CobY (COG2266), SirB (COG2138), CobT (COG2038), CbiZ (COG1865)
